One subsystem of EMBL GEMs Bradyrhizobium erythrophlei GAS478, a genome-scale metabolic model of Bradyrhizobium erythrophlei GAS478: 4 reactions and 4 genes.
The model file names no subsystems; reactions are grouped by the subsystem or pathway that their identifiers have in BiGG, VMH, KEGG or MetaCyc, so a group may be only a fragment of its pathway.

1. Acyl Carrier Protein Synthase, EC 3.6.1.-
   CoA + H2O → 2 H+ + Pantetheine 4'-phosphate + Adenosine 3',5'-bisphosphate  (cytosol)
   Genes: WP_074279710.1

2. Phosphopantothenate-cysteine ligase, EC 6.3.2.5
   D-4'-Phosphopantothenate + CTP + L-Cysteine → N-((R)-4-Phosphopantothenoyl)-L-cysteine + CDP + H+ + Phosphate  (cytosol)
   Genes: WP_074272203.1

3. Oxygen Independent coproporphyrinogen-III oxidase
   2 S-Adenosyl-L-methionine + Coproporphyrinogen III + 2 NADPH + 2 Ferredoxin (oxidized form 4:2) → 2 CO2 + 2 5'-Deoxyadenosine + 2 H+ + 2 L-Methionine + 2 NADP+ + Protoporphyrinogen IX + 2 Ferredoxin (reduced form 4:2)  (cytosol)
   Genes: WP_074272109.1

4. 2C-methyl-D-erythritol 2,4 cyclodiphosphate dehydratase
   2-C-methyl-D-erythritol 2,4-cyclodiphosphate + H+ + Ferredoxin (reduced form 4:2) → 1-hydroxy-2-methyl-2-(E)-butenyl 4-diphosphate + H2O + Ferredoxin (oxidized form 4:2)  (cytosol)
   Genes: WP_074272574.1

Subsystem: Vitamins and Cofactor Biosynthesis